A KEGG organism pathway
Organism: Agrobacterium salinitolerans (Prokaryotes > Bacteria > Alphaproteobacteria > Agrobacterium)
Projected from a reference pathway through KEGG orthologs, so not all of it need apply to this organism.
Only part of this genome's gene assignments is listed here.

[Genes]
mraY (CFBP5507_09290): phospho-N-acetylmuramoyl-pentapeptide-transferase [K01000; EC 2.7.8.13]
alr (CFBP5507_22535): alanine racemase [K01775; EC 5.1.1.1]
murG (CFBP5507_09275): UDP-N-acetylglucosamine--N-acetylmuramyl-(pentapeptide) pyrophosphoryl-undecaprenol N-acetylglucosamine transferase [K02563; EC 2.4.1.227]

Name of this pathway: Vancomycin resistance - Agrobacterium salinitolerans
KEGG pathway asal01502
Class: Human Diseases > Drug resistance: antimicrobial
